# FoxO signaling pathway - Zonotrichia leucophrys gambelii (white-crowned sparrow)
KEGG pathway zle04068
Organism: Zonotrichia leucophrys gambelii (white-crowned sparrow) (Eukaryotes > Animals > Birds > Passeriformes)
Genes are placed on KEGG's reference pathway by orthology. The organism may not use every step.
Only part of this genome's gene assignments is listed here.
Class: Environmental Information Processing > Signal transduction

Interactions and regulation (reference wiring, genes placed by orthology)
* TGFB1/TGFB2/TGFB3 activates TGFBR1/TGFBR2/135450576 [TGFBR2].
* TGFBR1/TGFBR2/135450576 [TGFBR2] activates SMAD3.
* ADP activates STK11.
* STK11 activates PRKAA2 group (PRKAA2, PRKAA1, PRKAB2, PRKAB1, PRKAG2, PRKAG3, PRKAG1, 135459266 [PRKAA]) and FOXO1 group (FOXO1, FOXO3, FOXO4, FOXO6) by phosphorylation.
* PRKAA2 group activates FOXO1 group by phosphorylation.
* AMP activates STK11.
* SMAD4 activates SMAD3.
* MAPK10/MAPK8/MAPK9 activates FOXO1 group by phosphorylation.
* STK4 activates FOXO1 group by phosphorylation.
* NLK inhibits FOXO1 group by phosphorylation.
* IGF1 activates IGF1R.
* IGF1R activates IRS1/IRS2/IRS4.
* IRS1/IRS2/IRS4 activates PIK3CA group (PIK3CA, PIK3CB, PIK3CD, PIK3R3, PIK3R2, PIK3R1).
* PIK3CA group activates Phosphatidylinositol-3,4,5-trisphosphate.
* Phosphatidylinositol-3,4,5-trisphosphate activates PDPK1.
* PDPK1 activates CHUK/IKBKB, AKT3/AKT1/AKT2 and SGK1/SGK2/SGK3 by phosphorylation.
* SGK1/SGK2/SGK3 inhibits FOXO1 group by phosphorylation.
* AKT3/AKT1/AKT2 activates CHUK/IKBKB by phosphorylation.
* AKT3/AKT1/AKT2 inhibits FOXO1 group by phosphorylation.
* CHUK/IKBKB inhibits FOXO1 group by phosphorylation.
* CHUK/IKBKB inhibits PTEN.
* PTEN inhibits Phosphatidylinositol-3,4,5-trisphosphate by dephosphorylation.
* INS activates INSR.
* INSR activates IRS1/IRS2/IRS4.
* SETD7 inhibits FOXO1 group by methylation.
* L-Glutamate activates GRM1.
* GRM1 binds HOMER2/HOMER3/HOMER1 and AGAP2.
* HOMER2/HOMER3/HOMER1 indirectly activates PIK3CA group.
* AGAP2 indirectly activates PIK3CA group.
* IL6 indirectly activates STAT3.
* STAT3 activates FOXO1 group.
* IL10 indirectly activates STAT3.
* CSNK1E activates FOXO1 group by phosphorylation.
* MAPK11 group (MAPK11, MAPK12, MAPK13, MAPK14) activates FOXO1 group by phosphorylation.
* CDK2 inhibits FOXO1 group by phosphorylation.
* USP7 inhibits FOXO1 group.
* FOXO1 group induces expression of CCNB2/CCNB3, CCND1/CCND2, CCNG2, CDKN1A, CDKN1B, RBL2, PLK1 group (PLK1, PLK2, PLK3, PLK4), GADD45A/GADD45B/GADD45G, FASLG, BCL2L11, TNFSF10, BCL6, BNIP3, ATG12, GABARAPL1/GABARAPL2/GABARAP, CAT, SOD2, ATM, PCK1, G6PC2/G6PC3/G6PC1, IL7R, KLF2, S1PR1/S1PR4, RAG1/RAG2 and FBXO32/FBXO25.
* EGF activates EGFR.
* EGFR activates GRB2.
* GRB2 activates SOS1/SOS2.
* SOS1/SOS2 activates HRAS/KRAS/NRAS.
* HRAS/KRAS/NRAS activates BRAF/RAF1.
* BRAF/RAF1 activates MAP2K1/MAP2K2 by phosphorylation.
* MAP2K1/MAP2K2 activates MAPK1 by phosphorylation.
* MAPK1 inhibits FOXO1 group by phosphorylation.

Genes
* PIK3CA (135451442): phosphatidylinositol-4,5-bisphosphate 3-kinase catalytic subunit alpha/beta/delta [K00922; EC 2.7.1.153]
* PIK3CB (135451673): phosphatidylinositol-4,5-bisphosphate 3-kinase catalytic subunit alpha/beta/delta [K00922; EC 2.7.1.153]
* PIK3CD (135456710): phosphatidylinositol-4,5-bisphosphate 3-kinase catalytic subunit alpha/beta/delta [K00922; EC 2.7.1.153]
* G6PC2 (135450254): glucose-6-phosphatase [K01084; EC 3.1.3.9]
* G6PC3 (135458280): glucose-6-phosphatase [K01084; EC 3.1.3.9]
* G6PC1 (135458553): glucose-6-phosphatase [K01084; EC 3.1.3.9]
* PTEN (135449535): phosphatidylinositol-3,4,5-trisphosphate 3-phosphatase and dual-specificity protein phosphatase PTEN [K01110; EC 3.1.3.16, 3.1.3.48, 3.1.3.67]
* PCK1 (135456372): phosphoenolpyruvate carboxykinase (GTP) [K01596; EC 4.1.1.32]
* CDK2 (135459090): cyclin-dependent kinase 2 [K02206; EC 2.7.11.22]
* PIK3R3 (135451300): phosphoinositide-3-kinase regulatory subunit alpha/beta/delta [K02649]
* PIK3R2 (135458779): phosphoinositide-3-kinase regulatory subunit alpha/beta/delta [K02649]
* PIK3R1 (135459365): phosphoinositide-3-kinase regulatory subunit alpha/beta/delta [K02649]
* HRAS (135448519): GTPase HRas [K02833]
* SOS1 (135445994): son of sevenless [K03099]
* SOS2 (135449196): son of sevenless [K03099]
* CAT (135449021): catalase [K03781; EC 1.11.1.6]
* SKP2 (135459459): F-box and leucine-rich repeat protein 1 (S-phase kinase-associated protein 2) [K03875]
* S1PR1 (135451207): sphingosine 1-phosphate receptor 1 [K04288]
* S1PR4 (135458844): sphingosine 1-phosphate receptor 4 [K04293]
* EGF (135446736): epidermal growth factor [K04357]
* EGFR (135443993): epidermal growth factor receptor [K04361; EC 2.7.10.1]
* GRB2 (135455308): growth factor receptor-bound protein 2 [K04364]
* BRAF (135461056): B-Raf proto-oncogene serine/threonine-protein kinase [K04365; EC 2.7.11.1]
* RAF1 (135453339): RAF proto-oncogene serine/threonine-protein kinase [K04366; EC 2.7.11.1]
* MAP2K1 (135452097): mitogen-activated protein kinase kinase 1 [K04368; EC 2.7.12.2]
* MAP2K2 (135458804): mitogen-activated protein kinase kinase 2 [K04369; EC 2.7.12.2]
* MAPK1 (135454736): mitogen-activated protein kinase 1 [K04371; EC 2.7.11.24]
* TGFBR2 (135443880): TGF-beta receptor type-2 [K04388; EC 2.7.11.30]
* 135450576: TGF-beta receptor type-2 [K04388; EC 2.7.11.30]
* FASLG (135451174): tumor necrosis factor ligand superfamily member 6 [K04389]
* GADD45A (135450981): growth arrest and DNA damage-inducible protein GADD45 alpha [K04402]
* GADD45B (135458826): growth arrest and DNA damage-inducible protein GADD45 beta [K04402]
* GADD45G (135459559): growth arrest and DNA damage-inducible protein GADD45 gamma [K04402]
* STK4 (135456145): serine/threonine kinase 4 [K04411]
* MAPK10 (135446814): mitogen-activated protein kinase 8/9/10 (c-Jun N-terminal kinase) [K04440; EC 2.7.11.24]
* MAPK8 (135449374): mitogen-activated protein kinase 8/9/10 (c-Jun N-terminal kinase) [K04440; EC 2.7.11.24]
* MAPK9 (135453475): mitogen-activated protein kinase 8/9/10 (c-Jun N-terminal kinase) [K04440; EC 2.7.11.24]
* MAPK11 (135442677): p38 MAP kinase [K04441; EC 2.7.11.24]
* MAPK12 (135442678): p38 MAP kinase [K04441; EC 2.7.11.24]
* MAPK13 (135458221): p38 MAP kinase [K04441; EC 2.7.11.24]
* MAPK14 (135458222): p38 MAP kinase [K04441; EC 2.7.11.24]
* AKT3 (135445789): RAC serine/threonine-protein kinase [K04456; EC 2.7.11.1]
* AKT1 (135448072): RAC serine/threonine-protein kinase [K04456; EC 2.7.11.1]
* AKT2 (135460642): RAC serine/threonine-protein kinase [K04456; EC 2.7.11.1]
* CHUK (135449409): inhibitor of nuclear factor kappa-B kinase subunit alpha [K04467; EC 2.7.11.10]
* NLK (135455836): nemo like kinase [K04468; EC 2.7.11.24]
* EP300 (135442486): histone acetyltransferase p300 [K04498; EC 2.3.1.48]
* CREBBP (135453911): CREB-binding protein isoform X1 [K04498; EC 2.3.1.48]
* SMAD4 (135460649): mothers against decapentaplegic homolog 4 [K04501]
* CCND1 (135449047): G1/S-specific cyclin-D1 [K04503]
* INS (135448840): insulin [K04526]
* INSR (135458728): insulin receptor [K04527; EC 2.7.10.1]
* SOD2 (135445542): superoxide dismutase, Fe-Mn family [K04564; EC 1.15.1.1]
* GRM1 (135445626): metabotropic glutamate receptor 1 [K04603]
* TGFBR1 (135444034): TGF-beta receptor type-1 [K04674; EC 2.7.11.30]
* STAT3 (135458364): signal transducer and activator of transcription 3 [K04692]
* TNFSF10 (135451551): tumor necrosis factor ligand superfamily member 10 [K04721]
* ATM (135450162): serine-protein kinase ATM isoform X1 [K04728; EC 2.7.11.1]
* IL7R (135459788): interleukin 7 receptor [K05072]
* IGF1R (135452032): insulin-like growth factor 1 receptor [K05087; EC 2.7.10.1]
* IL6 (135442901): interleukin 6 [K05405]
* IL10 (135457967): interleukin 10 [K05443]
* IGF1 (135460307): insulin-like growth factor 1 [K05459]
* PDPK1 (135454163): 3-phosphoinositide dependent protein kinase-1 [K06276; EC 2.7.11.1]
* CDKN1B (135460246): cyclin-dependent kinase inhibitor 1B [K06624]
* CDKN1A (135458063): cyclin-dependent kinase inhibitor 1A [K06625]
* PLK1 (135454142): serine\/threonine-protein kinase PLK1 [K06631; EC 2.7.11.21]
* MDM2 (135442281): E3 ubiquitin-protein ligase Mdm2 [K06643; EC 2.3.2.27]
* IRS2 (135445848): insulin receptor substrate 2 [K07187]
* IRS4 (135447985): insulin receptor substrate 2 [K07187]
* 135460682: MFS transporter, SP family, solute carrier family 2 (facilitated glucose transporter), member 4 [K07191]
* PRKAA2 (135450846): 5'-AMP-activated protein kinase, catalytic alpha subunit [K07198; EC 2.7.11.31]
* 135459266: 5'-AMP-activated protein kinase, catalytic alpha subunit [K07198; EC 2.7.11.31]
* PRKAA1 (135459749): 5'-AMP-activated protein kinase, catalytic alpha subunit [K07198; EC 2.7.11.31]
* PRKAB2 (135450814): 5'-AMP-activated protein kinase, regulatory beta subunit [K07199]
* PRKAB1 (135454663): 5'-AMP-activated protein kinase, regulatory beta subunit [K07199]
* PRKAG2 (135443568): 5'-AMP-activated protein kinase, regulatory gamma subunit [K07200]
* PRKAG3 (135450201): 5'-AMP-activated protein kinase, regulatory gamma subunit [K07200]
* PRKAG1 (135459189): 5'-AMP-activated protein kinase, regulatory gamma subunit [K07200]
* FOXO1 (135449050): forkhead box protein O1 [K07201]
* IKBKB (135456823): inhibitor of nuclear factor kappa-B kinase subunit beta [K07209; EC 2.7.11.10]
* STK11 (135458992): serine/threonine-protein kinase 11 [K07298; EC 2.7.11.1]
* KRAS (135441525): GTPase KRas [K07827]
* NRAS (135458244): GTPase NRas [K07828]
* ATG12 (135459444): ubiquitin-like protein ATG12 [K08336]
* GABARAPL1 (135442098): GABA(A) receptor-associated protein [K08341]
* GABARAPL2 (135452610): GABA(A) receptor-associated protein [K08341]
* GABARAP (135460789): GABA(A) receptor-associated protein [K08341]
* PLK2 (135459970): serine\/threonine-protein kinase PLK2 [K08861; EC 2.7.11.21]
* PLK3 (135451242): serine\/threonine-protein kinase PLK3 isoform X1 [K08862; EC 2.7.11.21]
* PLK4 (135446960): serine\/threonine-protein kinase PLK4 [K08863; EC 2.7.11.21]
* CSNK1E (135442526): casein kinase I [K08960; EC 2.7.11.1]
* FOXG1 (135448993): forkhead box protein G [K09385]
* FOXO3 (135445423): forkhead box protein O3 [K09408]
* CCNG2 (135446432): cyclin G2 [K10146]
* CCND2 (135441402): G1/S-specific cyclin-D2 [K10151]
* FBXO32 (135444655): F-box protein 25/32 [K10305]
* FBXO25 (135445328): F-box protein 25/32 [K10305]
* RAG1 (135448575): V(D)J recombination-activating protein 1 [K10628; EC 2.3.2.27]
* RAG2 (135448620): recombination-activating protein 2 [K10988]
* SIRT1 (135449977): NAD-dependent protein deacetylase sirtuin-1 [K11411; EC 2.3.1.286]
* SETD7 (135446873): histone-lysine N-methyltransferase SETD7 isoform X1 [K11431; EC 2.1.1.364]
* USP7 (135454019): ubiquitin carboxyl-terminal hydrolase 7 [K11838; EC 3.4.19.12]
* FOXO4 (135447940): forkhead box protein O4 [K12358]
* SGK1 (135445528): serum/glucocorticoid-regulated kinase 1 [K13302; EC 2.7.11.1]
* SGK2 (135456322): serum/glucocorticoid-regulated kinase 2 [K13303; EC 2.7.11.1]
* SGK3 (135444473): serum/glucocorticoid-regulated kinase 3 [K13304; EC 2.7.11.1]
* TGFB1 (135441732): transforming growth factor beta-1 [K13375]
* TGFB2 (135445923): transforming growth factor beta-2 [K13376]
* TGFB3 (135448616): transforming growth factor beta-3 [K13377]
* HOMER2 (135452223): homer [K15010]
* HOMER3 (135459003): homer [K15010]
* HOMER1 (135459361): homer [K15010]
* BNIP3 (135449677): BCL2/adenovirus E1B 19 kDa protein-interacting protein 3 [K15464]
* BCL6 (135451702): B-cell lymphoma 6 protein [K15618]
* IRS1 (135451675): insulin receptor substrate 1 [K16172]
* RBL2 (135452736): retinoblastoma-like protein 2 [K16332]
* BCL2L11 (135446130): Bcl-2-like protein 11 [K16341]
* KLF2 (135458817): krueppel-like factor 2 [K17845]
* FOXO6 (135457115): forkhead box protein O6 [K17847]
* AGAP2 (135459245): Arf-GAP with GTPase, ANK repeat and PH domain-containing protein 2 [K17848]
* CCNB2 (135452210): G2\/mitotic-specific cyclin-B2 [K21770]
* CCNB3 (135447815): G2\/mitotic-specific cyclin-B3 isoform X1 [K21771]
* SMAD3 (135452529): mothers against decapentaplegic homolog 3 [K23605]
